AGORA2 Bacteroides caecimuris I48: Nucleotide salvage pathway
Organism: Bacteroides caecimuris I48
4 reactions and 3 genes.

1. Adenine Phosphoribosyltransferase (ADPT), EC 2.4.2.7, 2.4.2.8
   Adenine + 5-Phospho-alpha-D-ribose 1-diphosphate → AMP + Diphosphate  (cytosol)
   Genes: ADH74_RS13355

2. Guanine Phosphoribosyltransferase (GUAPRT), EC 2.4.2.22, 2.4.2.7, 2.4.2.8
   Guanine + 5-Phospho-alpha-D-ribose 1-diphosphate → GMP + Diphosphate  (cytosol)
   Genes: ADH74_RS05130

3. Hypoxanthine Phosphoribosyltransferase (Hypoxanthine) (HXPRT), EC 2.4.2.8
   Hypoxanthine + 5-Phospho-alpha-D-ribose 1-diphosphate → IMP + Diphosphate  (cytosol)
   Genes: ADH74_RS05130

4. uracil phosphoribosyltransferase (UPPRT), EC 2.4.2.9
   5-Phospho-alpha-D-ribose 1-diphosphate + uracil → Diphosphate + UMP  (cytosol)
   Genes: unknown gene and ADH74_RS02665